L-serine biosynthesis in Enterococcus asini ATCC 700915

Class: Amino-acid biosynthesis. Proteins placed by automatic annotation (unreviewed entries).

Sub-pathway: L-serine from 3-phospho-D-glycerate
Step 1 of 3: phosphoglycerate dehydrogenase (EC 1.1.1.95); 2-oxoglutarate reductase (EC 1.1.1.399). Genes: UAS_00094 (R2SQE4)
  (2R)-3-phosphoglycerate + NAD(+) = 3-phosphooxypyruvate + NADH + H(+) [RHEA:12641]
  (R)-2-hydroxyglutarate + NAD(+) = 2-oxoglutarate + NADH + H(+) [RHEA:49612]
Step 2 of 3: phosphoserine transaminase (EC 2.6.1.52). Genes: serC (UAS_00095, R2S4B8)
  O-phospho-L-serine + 2-oxoglutarate = 3-phosphooxypyruvate + L-glutamate [RHEA:14329]
  4-(phosphooxy)-L-threonine + 2-oxoglutarate = (R)-3-hydroxy-2-oxo-4-phosphooxybutanoate + L-glutamate [RHEA:16573]
